EMBL GEMs Streptomyces himastatinicus ATCC 53653: Redox Metabolism
Organism: Streptomyces himastatinicus ATCC 53653
3 reactions and 7 genes.
The model file names no subsystems; reactions are grouped by the subsystem or pathway that their identifiers have in BiGG, VMH, KEGG or MetaCyc, so a group may be only a fragment of its pathway.

1. Formyl coa hydrolase, EC 3.1.2.10
   Formyl-CoA + H2O => CoA + Formate + H+  (cytosol)
   Genes: WP_039940190.1

2. Peroxidase (multiple substrates), EC 1.11.1.7
   Hydrogen peroxide + Methanol => Formaldehyde + 2 H2O  (cytosol)
   Genes: WP_009712399.1

3. Aldehyde dehydrogenase  formaldehyde  NAD, EC 1.2.1.46
   Formaldehyde + H2O + NAD+ => Formate + 2 H+ + NADH  (cytosol)
   Genes: WP_009712194.1 or WP_009712460.1 or WP_009716853.1 or WP_009716964.1 or WP_009720304.1